VEGFR2 mediated vascular permeability

Organism: Drosophila melanogaster
Source: Reactome R-DME-5218920

Inferred computationally, by protein orthology, from the curated human pathway; names of forms and residue numbers follow that pathway's proteins.

Parent pathway: VEGFA-VEGFR2 Pathway

Evidence (PubMed): 9169492, 17008595, 12062722

Steps in order:

Step 1: AKT1 binds eNOS complex via HSP90
Reaction: p-T308,S473-AKT1 (Akt) [cytosol] + eNOS:CaM:HSP90 [plasma membrane] => eNOS:CaM:HSP90:p-AKT1 [plasma membrane]
Enzyme or catalyst: eNOS:CaM:HSP90 [plasma membrane], enzyme-substrate adaptor activity (active unit: HSP90AA1 (Hsp83))
Where:
  p-T308,S473-AKT1 (Akt): with O-phospho-L-threonine at 308, O-phospho-L-serine at 473
  eNOS:CaM:HSP90 = complex of HSP90AA1 (Hsp83), palmitoylated, myristoylated eNOS dimer, CALM1:4Ca2+
  palmitoylated, myristoylated eNOS dimer = complex of 2 FMN, 2 FAD(3-), 2 2xPalmC-MyrG-NOS3 (Nos), 2 ferroheme, Zn2+
  2xPalmC-MyrG-NOS3 (Nos): with S-palmitoyl-L-cysteine at 15, S-palmitoyl-L-cysteine at 26, N-myristoylglycine at 2
  ferroheme = ferroheme b(2-)
  CALM1:4Ca2+ = complex of Homologues of CALM1, 4 Ca2+
  Homologues of CALM1 = any of CALM1 (TpnC41C), CALM1 (TpnC47D), CALM1 (TpnC73F), azot, TpnC4, CALM1 (CG31960), TpnC25D
  eNOS:CaM:HSP90:p-AKT1 = complex of p-T308,S473-AKT1 (Akt), eNOS:CaM:HSP90
Evidence (PubMed): 11988487, 12799359
Follows, from another pathway: depalmitoylated eNOS translocates from plasma membrane (in eNOS activation)
Next: step 2

Step 2: AKT1 phosphorylates eNOS
Reaction: ATP [cytosol] + eNOS:CaM:HSP90:p-AKT1 [plasma membrane] => ADP [cytosol] + p-S1177-eNOS:CaM:HSP90:p-AKT1 [plasma membrane] + H+ [cytosol]
Enzyme or catalyst: eNOS:CaM:HSP90:p-AKT1 [plasma membrane], protein serine/threonine kinase activity (active unit: p-T308,S473-AKT1 (Akt)) (EC 2.7.11.-)
Where:
  p-S1177-eNOS:CaM:HSP90:p-AKT1 = complex of p-T308,S473-AKT1 (Akt), HSP90AA1 (Hsp83), p-S1177-eNOS dimer, CALM1:4xCa2+
  p-S1177-eNOS dimer = complex of 2 phospho-2xPalmC-MyrG-p-S1177-NOS3 (Nos), 2 FMN, 2 FAD(3-), 2 BH4, 2 ferroheme, Zn2+
  phospho-2xPalmC-MyrG-p-S1177-NOS3 (Nos): with O-phospho-L-serine at 1177, S-palmitoyl-L-cysteine at 15, S-palmitoyl-L-cysteine at 26, N-myristoylglycine at 2
  BH4 = sapropterin
  CALM1:4xCa2+ = complex of Homologues of CALM1, 4 Ca2+
Evidence (PubMed): 10376603, 10376602, 10469573
Next: step 3

Step 3: The cofactor BH4 is required for electron transfer in the eNOS catalytic cycle
Reaction: BH4 [cytosol] + p-S1177-eNOS:CaM:HSP90:p-AKT1 [plasma membrane] => p-S1177-eNOS:CaM:HSP90:p-AKT1:BH4 [plasma membrane]
Enzyme or catalyst: p-S1177-eNOS:CaM:HSP90:p-AKT1 [plasma membrane], tetrahydrobiopterin binding (active unit: phospho-2xPalmC-MyrG-p-S1177-NOS3 (Nos))
Where:
  p-S1177-eNOS:CaM:HSP90:p-AKT1:BH4 = complex of BH4, p-S1177-eNOS:CaM:HSP90:p-AKT1
Evidence (PubMed): 19583767, 15476407
Next: step 4

Step 4: NO biosynthesis
Reaction: 3 NADPH + 2 L-Arg + O2 + H+ => 2 NO + 3 NADP+ + 4 H2O + 2 L-Citrulline
Takes place in: cytosol
Enzyme or catalyst: p-S1177-eNOS:CaM:HSP90:p-AKT1:BH4 [plasma membrane], nitric-oxide synthase activity (active unit: phospho-2xPalmC-MyrG-p-S1177-NOS3 (Nos)) (EC 1.14.13.39)
Inhibited by: ADMA
Where:
  L-Arg = L-argininium(1+)
  NO = nitric oxide
  L-Citrulline = L-citrulline zwitterion
  ADMA = N(omega),N(omega)-dimethyl-L-argininium(1+)
Evidence (PubMed): 8782602, 7526779, 9173876, 1378832, 15467163

Step 5: RAC1 binds PAK1-3
Reaction: 2 p-VAV family:PIP3:RAC1:GTP [plasma membrane] + PAK1,2,3 dimer [cytosol] => 2 x p-VAV family:PIP3:RAC1:GTP:PAK 1-3 [plasma membrane]
Where:
  p-VAV family:PIP3:RAC1:GTP = complex of p-VAV family:PIP3, RAC1:GTP
  p-VAV family:PIP3 = complex of phospho-Vav(1-845) {O4'-phospho-L-tyrosine at 174}, PIP3
  PIP3 = 1-phosphatidyl-1D-myo-inositol 3,4,5-trisphosphate(7-)
  RAC1:GTP = complex of GTP, RAC1
  PAK1,2,3 dimer = any of PAK1 dimer, PAK2 dimer, PAK3 dimer
  PAK1 dimer = complex of 2 Homologues of PAK1
  Homologues of PAK1 = any of PAK1 (Pak3), PAK1
  PAK2 dimer = complex of 2 Homologues of PAK2
  Homologues of PAK2 = any of PAK2 (Pak3), PAK2
  PAK3 dimer = complex of 2 PAK3
  2 x p-VAV family:PIP3:RAC1:GTP:PAK 1-3 = complex of 2 p-VAV family:PIP3:RAC1:GTP, PAK1,2,3 dimer
Evidence (PubMed): 17060906, 9705280, 11804587
Follows, from another pathway: VAV exchanges GTP for GDP on RAC1, activating it (in VEGFA-VEGFR2 Pathway)
Next: step 6

Step 6: PAK1-3 dimer disassociates
Reaction: 2 x p-VAV family:PIP3:RAC1:GTP:PAK 1-3 => 2 p-VAV family:PIP3:RAC1:GTP:PAK 1-3
Takes place in: plasma membrane
Where:
  p-VAV family:PIP3:RAC1:GTP:PAK 1-3 = complex of p-VAV family:PIP3:RAC1:GTP, PAK1,2,3
  PAK1,2,3 = any of Homologues of PAK1, Homologues of PAK2, PAK3
Evidence (PubMed): 11804587
Next: step 7

Step 7: PAK1-3 autophosphorylates
Reaction: 2 ATP [cytosol] + p-VAV family:PIP3:RAC1:GTP:PAK 1-3 [plasma membrane] => p-VAV family:PIP3:RAC1:GTP [plasma membrane] + p-S,T-PAK1,2,3 [cytosol] + 2 ADP [cytosol]
Enzyme or catalyst: PAK1,2,3 dimer [cytosol], protein serine/threonine kinase activity (EC 2.7.11.-)
Where:
  p-S,T-PAK1,2,3 = any of Homologues of p-S144,T423-PAK1, Homologues of p-S141,T402-PAK2, p-S154,T436-PAK3 (Pak)
  Homologues of p-S144,T423-PAK1 = any of p-S144,T423-PAK1 (Pak3), p-S144,T423-PAK1 (Pak)
  p-S144,T423-PAK1 (Pak3): with O-phospho-L-serine at 144, O-phospho-L-threonine at 423
  p-S144,T423-PAK1 (Pak): with O-phospho-L-serine at 144, O-phospho-L-threonine at 423
  Homologues of p-S141,T402-PAK2 = any of p-S141,T402-PAK2 (Pak3), p-S141,T402-PAK2 (Pak)
  p-S141,T402-PAK2 (Pak3): with O-phospho-L-serine at 141, O-phospho-L-threonine at 402
  p-S141,T402-PAK2 (Pak): with O-phospho-L-serine at 141, O-phospho-L-threonine at 402
  p-S154,T436-PAK3 (Pak): with O-phospho-L-serine at 154, O-phospho-L-threonine at 436
Evidence (PubMed): 10075701, 11278486
Next: step 8

Step 8: PAK1-3 phosphorylates VE-cadherin
Reaction: ATP [cytosol] + VE-cadherin-Catenin complex [plasma membrane] => ADP [cytosol] + p-S665-VE-cadherin-Catenin complex [plasma membrane]
Enzyme or catalyst: p-S,T-PAK1,2,3 [cytosol], protein serine/threonine kinase activity (EC 2.7.11.-)
Where:
  VE-cadherin-Catenin complex = complex of Homologues of CTNNA1, Beta-catenin/gamma catenin, Ghost homologue of VE-cadherin, p120ctn(1-968)
  Homologues of CTNNA1 = any of Sry-alpha, alpha-Cat(2-906), Spt
  Beta-catenin/gamma catenin = any of beta-catenin, arm(1-745)
  beta-catenin = any of arm(1-781)
  p-S665-VE-cadherin-Catenin complex = complex of Homologues of CTNNA1, Beta-catenin/gamma catenin, p120ctn(1-968), Ghost homologue of p-S665-VE-cadherin
Evidence (PubMed): 17060906, 22689825, 15662029

Step 9: mTORC2 phosphorylates AKT at S473
Reaction: ATP [cytosol] + AKT:PIP3 [plasma membrane] => p-S-AKT:PIP3 [plasma membrane] + ADP [cytosol]
Enzyme or catalyst: mTORC2:PIP3 [plasma membrane], protein serine/threonine kinase activity (active unit: MTOR) (EC 2.7.11.-)
Inhibited by: AKT:PIP3:THEM4/TRIB3 [plasma membrane]
Where:
  AKT:PIP3 = complex of AKT, PIP3
  AKT = any of AKT1, AKT2, AKT3
  p-S-AKT:PIP3 = complex of PIP3, p-S-AKT
  p-S-AKT = any of p-S473-AKT1 (Akt), p-S474-AKT2 (Akt), p-S472-AKT3 (Akt)
  p-S473-AKT1 (Akt): with O-phospho-L-serine at 473
  p-S474-AKT2 (Akt): with O-phospho-L-serine at 474
  p-S472-AKT3 (Akt): with O-phospho-L-serine at 472
  mTORC2:PIP3 = complex of Ghost homologue of PRR5, Lst8, MAPKAP1:PIP3, MTOR, RICTOR
  MAPKAP1:PIP3 = complex of Sin1, PIP3
  AKT:PIP3:THEM4/TRIB3 = complex of trbl, AKT:PIP3
Evidence (PubMed): 15718470, 15314020, 12167717, 15268862, 19303758, 15467718
Follows, from another pathway: PIP3 recruits AKT to the membrane (in CD28 dependent PI3K/Akt signaling)
Next: step 11

Step 10: PIP3 recruits PDPK1 to the membrane
Reaction: PIP3 [plasma membrane] + PDPK1 (Pdk1) [cytosol] => PDPK1:PIP3 [plasma membrane]
Where:
  PDPK1:PIP3 = complex of PIP3, PDPK1 (Pdk1)
Evidence (PubMed): 9895304
Follows, from another pathway: BCAP Signalosome phosphorylates PI(4,5)P2 forming PI(3,4,5)P3 (in Antigen activates B Cell Receptor (BCR) leading to generation of second messengers); CD19 Signalosome phosphorylates PI(4,5)P2 forming PI(3,4,5)P3 (in Antigen activates B Cell Receptor (BCR) leading to generation of second messengers); PI3K alpha, beta, gamma convert PIP2 to PIP3 (in GPVI-mediated activation cascade); VEGFA dimer:p-6Y-VEGFR2 dimer:PI3K phosphorylates PIP2 to PIP3 (in VEGFA-VEGFR2 Pathway); PI3K phosphorylates PIP2 to PIP3 (in PI3K/AKT Signaling)
Next: step 11

Step 11: AKT binds PDPK1
Reaction: PDPK1:PIP3 + p-S-AKT:PIP3 => p-S-AKT:PDPK1:PIP3
Takes place in: plasma membrane
Where:
  p-S-AKT:PDPK1:PIP3 = complex of PDPK1:PIP3, p-S-AKT:PIP3
Evidence (PubMed): 15718470, 12167717

Participating genes (25): Akt, CG31960, Hsp83, Lst8, Nos, Pak, Pak3, Pdk1, Rac1, Sin1, Spt, Sry-alpha, TpnC25D, TpnC4, TpnC41C, TpnC47D, TpnC73F, Vav, alpha-Cat, arm, azot, mTor, p120ctn, rictor, trbl